Apoptosis

Organism: Plasmodium falciparum
Source: Reactome R-PFA-109581; GO: apoptotic process (GO:0006915)

Inferred computationally, by protein orthology, from the curated human pathway; names of forms and residue numbers follow that pathway's proteins.

Evidence (PubMed): 4561027, 12505355, 15218528, 14561771, 14634621, 12189384, 12209154

Part of: Programmed Cell Death
Child pathways:
- Intrinsic Pathway for Apoptosis
- Apoptotic execution phase

Genes (sub-pathways included) (4): DYN2, PF3D7_1202900, PF3D7_1311700, PF3D7_1404100